# Protein homeostasis > ubiquitin-proteasome system > 26S proteasome > 20S core particle > beta-type components > component beta type-5

Organism: Triticum aestivum
Source: MapMan bin assignment (PLAZA 5.0)

Genes assigned to this bin (3):
- LOC543170 (proteasome subunit beta type-5-A)
- LOC123151086 (proteasome subunit beta type-5-A)
- LOC123166869 (proteasome subunit beta type-5-A)

Identifier: 19.2.5.1.2.5
Parent bin: Protein homeostasis > ubiquitin-proteasome system > 26S proteasome > 20S core particle > beta-type components
